L-isoleucine biosynthesis in Chryseobacterium taichungense

Class: Amino-acid biosynthesis. Proteins placed by automatic annotation (unreviewed entries).

Sub-pathway: 2-oxobutanoate from L-threonine
Step 1 of 1: threonine ammonia-lyase (EC 4.3.1.19). Genes: ilvA (SAMN05421856_102181, A0A1H7X526)
  L-threonine = 2-oxobutanoate + NH4(+) [RHEA:22108]

Sub-pathway: L-isoleucine from 2-oxobutanoate
Step 1 of 4: acetolactate synthase (EC 2.2.1.6). Genes: SAMN05421856_102177 (A0A1H7X2Q8), SAMN05421856_102178 (A0A1H7X3E4)
  2 pyruvate + H(+) = (2S)-2-acetolactate + CO2 [RHEA:25249]
Step 2 of 4: ketol-acid reductoisomerase (NADP(+)) (EC 1.1.1.86); ketol-acid reductoisomerase [NAD(P)(+)] (EC 1.1.1.383). Genes: ilvC (SAMN05421856_102179, A0A1H7X3F2)
  (2R)-2,3-dihydroxy-3-methylbutanoate + NADP(+) = (2S)-2-acetolactate + NADPH + H(+) [RHEA:22068]
  (2R,3R)-2,3-dihydroxy-3-methylpentanoate + NADP(+) = (S)-2-ethyl-2-hydroxy-3-oxobutanoate + NADPH + H(+) [RHEA:13493]
Step 3 of 4: dihydroxy-acid dehydratase (EC 4.2.1.9). Genes: ilvD (SAMN05421856_102175, A0A1H7X367)
  (2R)-2,3-dihydroxy-3-methylbutanoate = 3-methyl-2-oxobutanoate + H2O [RHEA:24809]
  (2R,3R)-2,3-dihydroxy-3-methylpentanoate = (S)-3-methyl-2-oxopentanoate + H2O [RHEA:27694]
Step 4 of 4: branched-chain-amino-acid transaminase (EC 2.6.1.42). Genes: ilvE (SAMN05421856_102174, A0A1H7X2P3)
  L-leucine + 2-oxoglutarate = 4-methyl-2-oxopentanoate + L-glutamate [RHEA:18321]
  L-valine + 2-oxoglutarate = 3-methyl-2-oxobutanoate + L-glutamate [RHEA:24813]
  L-isoleucine + 2-oxoglutarate = (S)-3-methyl-2-oxopentanoate + L-glutamate [RHEA:24801]
Step 4 of 4: branched-chain-amino-acid transaminase (EC 2.6.1.42). Genes: SAMN05421856_102476 (A0A1H7XIP2)
  L-valine + 2-oxoglutarate = 3-methyl-2-oxobutanoate + L-glutamate [RHEA:24813]
  L-leucine + 2-oxoglutarate = 4-methyl-2-oxopentanoate + L-glutamate [RHEA:18321]
  L-isoleucine + 2-oxoglutarate = (S)-3-methyl-2-oxopentanoate + L-glutamate [RHEA:24801]
